Pathway: MAPK signaling pathway - Rhinolophus ferrumequinum (greater horseshoe bat)
KEGG pathway rfq04010
Organism: Rhinolophus ferrumequinum (greater horseshoe bat) (Eukaryotes > Animals > Mammals > Chiroptera)
Derived from the reference map by orthology, which does not show that the pathway is active here.
Class: Environmental Information Processing > Signal transduction

The mitogen-activated protein kinase (MAPK) cascade is a highly conserved module that is involved in various cellular functions, including cell proliferation, differentiation and migration. Mammals express at least four distinctly regulated groups of MAPKs, extracellular signal-related kinases (ERK)-1/2, Jun amino-terminal kinases (JNK1/2/3), p38 proteins (p38alpha/beta/gamma/delta) and ERK5, that are activated by specific MAPKKs: MEK1/2 for ERK1/2, MKK3/6 for the p38, MKK4/7 (JNKK1/2) for the JNKs, and MEK5 for ERK5. Each MAPKK, however, can be activated by more than one MAPKKK, increasing the complexity and diversity of MAPK signalling. Presumably each MAPKKK confers responsiveness to distinct stimuli. For example, activation of ERK1/2 by growth factors depends on the MAPKKK c-Raf, but other MAPKKKs may activate ERK1/2 in response to pro-inflammatory stimuli.

Interactions and regulation (reference wiring, genes placed by orthology)
3',5'-Cyclic AMP activates RAPGEF2 and PRKACB/PRKACA.
RAPGEF2 activates HRAS group (HRAS, KRAS, NRAS, RRAS, RRAS2, MRAS, 117013636 [HRAS]).
HRAS group activates BRAF, RAF1 and ARAF.
HRAS group is linked to MAP3K1 (relation type not given).
ARAF activates MAP2K1 and MAP2K2 by phosphorylation.
MAP2K2 phosphorylates MAPK1.
MAPK1 binds LAMTOR3/117037116 [LAMTOR3].
MAPK1 phosphorylates MAPT, STMN1, PLA2G4A group (PLA2G4A, PLA2G4F, PLA2G4E, PLA2G4D), MKNK1/MKNK2, RPS6KA2 group (RPS6KA2, RPS6KA1, RPS6KA3, RPS6KA6), ELK1, ELK4 and the complex of MYC + MAX.
LAMTOR3/117037116 [LAMTOR3] binds MAP2K1 and MAP2K2.
MAP2K1 phosphorylates MAPK1.
RPS6KA2 group phosphorylates ATF4.
MKNK1/MKNK2 phosphorylates ATF4.
RAF1 phosphorylates MAP2K1 and MAP2K2.
BRAF phosphorylates MAP2K1 and MAP2K2.
MAP3K1 phosphorylates CHUK/IKBKB/IKBKG, MAP2K4, MAP2K1 and MAP2K2.
CHUK/IKBKB/IKBKG acts indirectly on NFKB1 group (NFKB1, NFKB2, RELA, RELB).
MAP2K4 binds MAPK8IP3, CRK/CRKL, FLNA and ARRB2/ARRB1.
MAP2K4 phosphorylates MAPK8 group (MAPK8, MAPK10, MAPK9, 117026302 [JNK]).
MAPK8IP3 binds MAP3K1.
MAPK8 group binds MAPK8IP3 and CRK/CRKL.
MAPK8 group phosphorylates JUN/FOS, JUND, ELK1 and TP53.
MAPK8 group inhibits NFATC1 and NFATC3 by phosphorylation.
PRKACB/PRKACA phosphorylates RAP1A/RAP1B.
RAP1A/RAP1B activates BRAF.
Diacylglycerol activates PRKCA/PRKCB/PRKCG and PRKACB/PRKACA.
PRKCA/PRKCB/PRKCG phosphorylates HRAS group and RAF1.
CACNA1A group (CACNA1A, CACNA1B, CACNA1C, CACNA1D, CACNA1E, CACNA1F, CACNA1G, CACNA1H, CACNA1I, CACNA1S, CACNA2D1, CACNA2D2, CACNA2D3, CACNA2D4, CACNB1, CACNB2, CACNB3, CACNB4, CACNG1, CACNG2, CACNG3, CACNG4, CACNG5, CACNG6, CACNG7, CACNG8) is linked to RASGRF1/RASGRF2 and RASGRP1 group (RASGRP1, RASGRP2, RASGRP3, RASGRP4) via Calcium cation.
RASGRP1 group activates HRAS group.
RASGRF1/RASGRF2 activates HRAS group.
EGF group (EGF, TGFA, EREG, AREG, FGF1, FGF2, FGF10, FGF16, FGF20, FGF9, FGF6, FGF5, FGF8, FGF3, FGF4, FGF7, FGF18, FGF17, FGF22, FGF19, FGF21, FGF23, NGF, BDNF, NTF3, NTF4, INS, IGF1, IGF2, PDGFA, PDGFB, PDGFD, PDGFC, CSF1, KITLG, FLT3LG, VEGFA, VEGFB, PGF, VEGFD, VEGFC, HGF, ANGPT1, ANGPT2, ANGPT4, EFNA3, EFNA1, EFNA4, EFNA5, GDNF, NRTN, ARTN, PSPN, 117038068 [EFNA]) activates EGFR group (EGFR, ERBB2, ERBB3, ERBB4, FGFR1, FGFR2, FGFR3, FGFR4, NGFR, NTRK1, NTRK2, INSR, IGF1R, PDGFRA, PDGFRB, CSF1R, KIT, FLT3, FLT1, FLT4, KDR, MET, TEK, EPHA2, RET, 117026978 [FLT1]).
GNA12/GNG12/GNG14 activates RASA2.
RASA2 inhibits HRAS group.
SOS1/SOS2 binds GRB2.
SOS1/SOS2 activates HRAS group.
GRB2 binds EGFR group.
NF1 inhibits HRAS group.
RASA1 inhibits HRAS group.
PTPRR group (PTPRR, PTPN5, PTPN7, DUSP3) inhibits MAPK1 by dephosphorylation.
DUSP1 group (DUSP1, DUSP2, DUSP16, DUSP4, DUSP5, DUSP7, DUSP8, DUSP6, DUSP9, DUSP10) inhibits MAPK1 by dephosphorylation.
HSPA1L group (HSPA1L, HSPA8, 117018010 [HSPA1_6_8], 117018018 [HSPA1_6_8], 117018030 [HSPA1_6_8], 117032481 [HSPA1_6_8], 117019993 [HSPA1_6_8], 117027721 [HSPA1_6_8]) inhibits MAPK8 group.
PPP3CB group (PPP3CB, PPP3CA, PPP3CC, PPP3R2, PPP3R1) dephosphorylates NFATC1 and NFATC3.
The complex of SRF + ELK4 + ELK1 induces expression of FOS.
SRF binds ELK1 and ELK4.
RAC1 group (RAC1, CDC42, RAC2, RAC3) activates MAP3K1 and PAK1/PAK2.
PAK1/PAK2 phosphorylates MAP3K2/MAP3K3.
MAP4K4 phosphorylates MAP3K1.
MAP4K3 phosphorylates MAP3K1.
MAP3K9/MAP3K10/MAP3K21 phosphorylates MAP2K7.
MAP2K7 binds MAPK8IP3.
MAP2K7 phosphorylates MAPK8 group.
MAP3K8 phosphorylates MAP3K14, CHUK/IKBKB/IKBKG, MAP2K1 and MAP2K2.
MAP3K14 acts indirectly on NFKB1 group.
MAP3K14 phosphorylates CHUK/IKBKB/IKBKG.
PPM1A inhibits MAP2K3/117018399 [MAP2K3], MAP2K6, MAP2K7 and MAP2K4 by dephosphorylation.
MAP2K6 phosphorylates MAPK13 group (MAPK13, MAPK11, MAPK12, MAPK14).
MAPK13 group phosphorylates ATF2, ELK1, TP53, ELK4, DDIT3, MAX, MEF2C, MAPKAPK5, MAPKAPK2/MAPKAPK3, RPS6KA5/RPS6KA4 and CDC25B.
RPS6KA5/RPS6KA4 phosphorylates ATF4.
MAPKAPK2/MAPKAPK3 phosphorylates HSPB1 and ATF4.
MAPKAPK5 phosphorylates HSPB1.
MAP2K3/117018399 [MAP2K3] phosphorylates MAPK13 group.
MAPK8IP1/MAPK8IP2 binds MAPK8 group, MAP2K7, MAP3K11 and MAP4K1.
MAP4K1 phosphorylates MAP3K11.
MAP3K11 binds MAPK8IP3.
MAP3K11 phosphorylates MAP2K7.
DUSP2 group (DUSP2, DUSP16, DUSP4, DUSP5, DUSP7, DUSP8, DUSP9, DUSP10) inhibits MAPK8 group and MAPK13 group by dephosphorylation.
MECOM inhibits MAPK8 group.
TNF activates TNFRSF1A.
TNFRSF1A is linked to TRADD (relation type not given).
TRADD activates TRAF2.
TRADD indirectly activates CASP3.
CASP3 activates STK4/STK3, PAK1/PAK2 and MAP3K1.
TRAF2 activates MAP4K2, MAP3K5, MAP3K1 and TAB1.
TAB1 activates MAP3K7.
MAP3K7 phosphorylates MAP3K14, CHUK/IKBKB/IKBKG, MAP2K3/117018399 [MAP2K3], MAP2K6 and NLK.
MAP3K5 phosphorylates MAP2K3/117018399 [MAP2K3] and MAP2K6.
IL1A/IL1B activates IL1R1/IL1RAP.
IL1R1/IL1RAP activates MYD88.
MYD88 activates IRAK1/IRAK4.
IRAK1/IRAK4 indirectly activates TRAF6.
TRAF6 binds TAB1.
FASLG activates FAS.
FAS activates DAXX.
DAXX activates MAP3K5.
TGFB1/TGFB2/TGFB3 activates TGFBR2/TGFBR1/117015163 [TGFBR1].
TGFBR2/TGFBR1/117015163 [TGFBR1] activates DAXX.
Lipopolysaccharide activates CD14.
CD14 acts indirectly on TAB1.
MAP3K12/MAP3K13 phosphorylates MAP2K7.
MAP3K20 phosphorylates MAP2K7.
MAP3K6 phosphorylates MAP2K3/117018399 [MAP2K3] and MAP2K6.
AKT3/AKT2/AKT1 inhibits MAP3K5 and MAP2K4 by phosphorylation.
PTPRR group inhibits MAPK8 group and MAPK13 group by dephosphorylation.
GADD45A/GADD45B/GADD45G activates MAP3K4.
MAP3K4 activates MAP2K3/117018399 [MAP2K3] and MAP2K6 by phosphorylation.
TAB2 binds TRAF6.
TAB2 activates MAP3K7.
ECSIT binds TRAF6.
TAOK1/TAOK2/TAOK3 activates MAP2K3/117018399 [MAP2K3] and MAP2K6 by phosphorylation.
PPM1B inhibits MAP3K7 by dephosphorylation.
PPP5C inhibits MAP3K5 by dephosphorylation.
MAP2K5 phosphorylates MAPK7.
MAPK7 phosphorylates NR4A1.

Genes
CACNA1A (117037598): voltage-dependent P/Q-type calcium channel subunit alpha-1A isoform X1 [K04344]
CACNA1B (117032070): LOW QUALITY PROTEIN: voltage-dependent N-type calcium channel subunit alpha-1B [K04849]
CACNA1C (117029264): voltage-dependent L-type calcium channel subunit alpha-1C isoform X1 [K04850]
CACNA1D (117036785): voltage-dependent L-type calcium channel subunit alpha-1D isoform X1 [K04851]
CACNA1E (117014566): voltage-dependent R-type calcium channel subunit alpha-1E isoform X1 [K04852]
CACNA1F (117023033): voltage-dependent L-type calcium channel subunit alpha-1F isoform X1 [K04853]
CACNA1G (117012898): voltage-dependent T-type calcium channel subunit alpha-1G isoform X1 [K04854]
CACNA1H (117019723): voltage-dependent T-type calcium channel subunit alpha-1H isoform X1 [K04855]
CACNA1I (117028679): voltage-dependent T-type calcium channel subunit alpha-1I [K04856]
CACNA1S (117018578): voltage-dependent L-type calcium channel subunit alpha-1S isoform X1 [K04857]
CACNA2D1 (117012429): voltage-dependent calcium channel subunit alpha-2/delta-1 isoform X1 [K04858]
CACNA2D2 (117037054): voltage-dependent calcium channel subunit alpha-2/delta-2 isoform X1 [K04859]
CACNA2D3 (117037026): LOW QUALITY PROTEIN: voltage-dependent calcium channel subunit alpha-2/delta-3 [K04860]
CACNA2D4 (117028875): voltage-dependent calcium channel subunit alpha-2/delta-4 [K04861]
CACNB1 (117013064): voltage-dependent L-type calcium channel subunit beta-1 isoform X1 [K04862]
CACNB2 (117019144): voltage-dependent L-type calcium channel subunit beta-2 isoform X1 [K04863]
CACNB3 (117029070): voltage-dependent L-type calcium channel subunit beta-3 isoform X1 [K04864]
CACNB4 (117025859): voltage-dependent L-type calcium channel subunit beta-4 isoform X1 [K04865]
CACNG1 (117012784): voltage-dependent calcium channel gamma-1 subunit [K04866]
CACNG2 (117029304): voltage-dependent calcium channel gamma-2 subunit [K04867]
CACNG3 (117019428): voltage-dependent calcium channel gamma-3 subunit [K04868]
CACNG4 (117012671): voltage-dependent calcium channel gamma-4 subunit [K04869]
CACNG5 (117013218): LOW QUALITY PROTEIN: voltage-dependent calcium channel gamma-5 subunit [K04870]
CACNG6 (117034340): voltage-dependent calcium channel gamma-6 subunit isoform X1 [K04871]
CACNG7 (117034891): voltage-dependent calcium channel gamma-7 subunit isoform X1 [K04872]
CACNG8 (117035426): voltage-dependent calcium channel gamma-8 subunit [K04873]
PRKACB (117027001): cAMP-dependent protein kinase catalytic subunit beta isoform X1 [K04345; EC 2.7.11.11]
PRKACA (117037860): cAMP-dependent protein kinase catalytic subunit alpha [K04345; EC 2.7.11.11]
PRKCA (117012818): protein kinase C alpha type isoform X1 [K02677; EC 2.7.11.13]
PRKCB (117019414): protein kinase C beta type isoform X1 [K19662; EC 2.7.11.13]
PRKCG (117035150): protein kinase C gamma type [K19663; EC 2.7.11.13]
GNA12 (117016789): guanine nucleotide-binding protein subunit alpha-12 isoform X1 [K04346]
GNG12 (117027381): guanine nucleotide-binding protein G(I)/G(S)/G(O) subunit gamma-12 [K04347]
GNG14 (117038030): putative guanine nucleotide-binding protein G(I)/G(S)/G(O) subunit gamma-14 [K04347]
PPP3CB (117035970): LOW QUALITY PROTEIN: serine/threonine-protein phosphatase 2B catalytic subunit beta isoform [K04348; EC 3.1.3.16]
PPP3CA (117022051): serine/threonine-protein phosphatase 2B catalytic subunit alpha isoform isoform X1 [K04348; EC 3.1.3.16]
PPP3CC (117037738): serine/threonine-protein phosphatase 2B catalytic subunit gamma isoform isoform X1 [K04348; EC 3.1.3.16]
PPP3R2 (117032505): calcineurin subunit B type 2 [K06268]
PPP3R1 (117033213): calcineurin subunit B type 1 isoform X1 [K06268]
RASGRF1 (117018783): ras-specific guanine nucleotide-releasing factor 1 isoform X1 [K04349]
RASGRF2 (117024869): ras-specific guanine nucleotide-releasing factor 2 isoform X1 [K12326]
RASGRP1 (117023358): RAS guanyl-releasing protein 1 [K04350]
RASGRP2 (117029919): RAS guanyl-releasing protein 2 isoform X1 [K12361]
RASGRP3 (117033403): ras guanyl-releasing protein 3 isoform X1 [K12362]
RASGRP4 (117034648): RAS guanyl-releasing protein 4 isoform X1 [K12363]
RAPGEF2 (117037655): rap guanine nucleotide exchange factor 2 isoform X1 [K08018]
NF1 (117013151): neurofibromin isoform X1 [K08052]
RASA1 (117024549): ras GTPase-activating protein 1 [K04352]
RASA2 (117036947): ras GTPase-activating protein 2 isoform X1 [K08053]
RAP1A (117014781): ras-related protein Rap-1A isoform X1 [K04353]
RAP1B (117028675): ras-related protein Rap-1b [K07836]
EGF (117021897): pro-epidermal growth factor isoform X1 [K04357]
TGFA (117033382): protransforming growth factor alpha isoform X1 [K08774]
EREG (117021895): proepiregulin [K09784]
AREG (117022312): amphiregulin [K09782]
FGF1 (117016625): fibroblast growth factor 1 isoform X1 [K18496]
FGF2 (117037862): LOW QUALITY PROTEIN: fibroblast growth factor 2 [K18497]
FGF10 (117025364): fibroblast growth factor 10 [K04358]
FGF16 (117027635): fibroblast growth factor 16 [K04358]
FGF20 (117021496): fibroblast growth factor 20 [K04358]
FGF9 (117021758): fibroblast growth factor 9 [K04358]
FGF6 (117028974): fibroblast growth factor 6 [K04358]
FGF5 (117022308): fibroblast growth factor 5 isoform X1 [K04358]
FGF8 (117036181): fibroblast growth factor 8 isoform X1 [K04358]
FGF3 (117030196): fibroblast growth factor 3 [K04358]
FGF4 (117030198): fibroblast growth factor 4 [K04358]
FGF7 (117023393): fibroblast growth factor 7 [K04358]
FGF18 (117016767): fibroblast growth factor 18 [K04358]
FGF17 (117038202): fibroblast growth factor 17 isoform X1 [K04358]
FGF22 (117038267): fibroblast growth factor 22 [K04358]
FGF19 (117030197): fibroblast growth factor 19 [K22603]
FGF21 (117035017): fibroblast growth factor 21 [K22429]
FGF23 (117028661): fibroblast growth factor 23 [K22428]
NGF (117014821): beta-nerve growth factor [K02582]
BDNF (117029758): LOW QUALITY PROTEIN: brain-derived neurotrophic factor [K04355]
NTF3 (117028672): neurotrophin-3 isoform X1 [K04356]
NTF4 (117035029): neurotrophin-4 [K12457]
INS (117030020): insulin [K04526]
IGF1 (117028523): insulin-like growth factor I isoform X1 [K05459]
IGF2 (117030019): insulin-like growth factor II isoform X1 [K13769]
PDGFA (117016876): platelet-derived growth factor subunit A isoform X1 [K04359]
PDGFB (117029043): platelet-derived growth factor subunit B [K17386]
PDGFD (117031167): platelet-derived growth factor D isoform X1 [K05450]
PDGFC (117038535): platelet-derived growth factor C [K05450]
CSF1 (117014994): macrophage colony-stimulating factor 1 isoform X1 [K05453]
KITLG (117029147): kit ligand isoform X1 [K05461]
FLT3LG (117034353): fms-related tyrosine kinase 3 ligand isoform X1 [K05454]
VEGFA (117016780): vascular endothelial growth factor A isoform X1 [K05448]
VEGFB (117031344): vascular endothelial growth factor B isoform X1 [K16858]
PGF (117022809): placenta growth factor isoform X1 [K16859]
VEGFD (117025800): vascular endothelial growth factor D [K05449]
VEGFC (117021086): vascular endothelial growth factor C isoform X1 [K05449]
HGF (117012542): hepatocyte growth factor isoform X1 [K05460]
ANGPT1 (117034118): angiopoietin-1 isoform X1 [K05465]
ANGPT2 (117021387): angiopoietin-2 isoform X1 [K05466]
ANGPT4 (117015886): angiopoietin-4 [K05467]
EFNA3 (117014273): ephrin-A3 isoform X1 [K05462]
EFNA1 (117014777): ephrin-A1 [K05462]
EFNA4 (117014844): ephrin-A4 isoform X1 [K05462]
117038068: ephrin-A2 isoform X1 [K05462]
EFNA5 (117025140): ephrin-A5 isoform X1 [K05462]
GDNF (117024944): LOW QUALITY PROTEIN: glial cell line-derived neurotrophic factor [K05452]
NRTN (117037472): neurturin [K25414]
ARTN (117026556): artemin [K25415]
PSPN (117037413): persephin [K25416]
EGFR (117012187): epidermal growth factor receptor isoform X1 [K04361; EC 2.7.10.1]
ERBB2 (117013264): receptor tyrosine-protein kinase erbB-2 [K05083; EC 2.7.10.1]
ERBB3 (117028913): receptor tyrosine-protein kinase erbB-3 isoform X1 [K05084; EC 2.7.10.1]
ERBB4 (117026370): LOW QUALITY PROTEIN: receptor tyrosine-protein kinase erbB-4 [K05085; EC 2.7.10.1]
FGFR1 (117021283): fibroblast growth factor receptor 1 isoform X1 [K04362; EC 2.7.10.1]
FGFR2 (117035827): fibroblast growth factor receptor 2 isoform X1 [K05093; EC 2.7.10.1]
FGFR3 (117022243): fibroblast growth factor receptor 3 isoform X1 [K05094; EC 2.7.10.1]
FGFR4 (117017069): fibroblast growth factor receptor 4 [K05095; EC 2.7.10.1]
NGFR (117013914): tumor necrosis factor receptor superfamily member 16 [K02583]
NTRK1 (117014296): high affinity nerve growth factor receptor [K03176; EC 2.7.10.1]
NTRK2 (117032168): BDNF/NT-3 growth factors receptor isoform X1 [K04360; EC 2.7.10.1]
INSR (117037841): insulin receptor isoform X1 [K04527; EC 2.7.10.1]
IGF1R (117018797): insulin-like growth factor 1 receptor [K05087; EC 2.7.10.1]
PDGFRA (117022011): platelet-derived growth factor receptor alpha isoform X1 [K04363; EC 2.7.10.1]
PDGFRB (117016666): platelet-derived growth factor receptor beta isoform X1 [K05089; EC 2.7.10.1]
CSF1R (117016537): macrophage colony-stimulating factor 1 receptor [K05090; EC 2.7.10.1]
KIT (117022389): mast/stem cell growth factor receptor Kit isoform X1 [K05091; EC 2.7.10.1]
FLT3 (117021070): receptor-type tyrosine-protein kinase FLT3 [K05092; EC 2.7.10.1]
117026978: vascular endothelial growth factor receptor kdr-like [K05096; EC 2.7.10.1]
FLT1 (117021297): vascular endothelial growth factor receptor 1 [K05096; EC 2.7.10.1]
FLT4 (117016973): vascular endothelial growth factor receptor 3 isoform X1 [K05097; EC 2.7.10.1]
KDR (117022432): vascular endothelial growth factor receptor 2 isoform X1 [K05098; EC 2.7.10.1]
MET (117018153): hepatocyte growth factor receptor isoform X1 [K05099; EC 2.7.10.1]
TEK (117032285): angiopoietin-1 receptor isoform X1 [K05121; EC 2.7.10.1]
EPHA2 (117027437): ephrin type-A receptor 2 isoform X1 [K05103; EC 2.7.10.1]
RET (117036190): proto-oncogene tyrosine-protein kinase receptor Ret [K05126; EC 2.7.10.1]
GRB2 (117013296): growth factor receptor-bound protein 2 [K04364]
SOS1 (117032869): son of sevenless homolog 1 isoform X1 [K03099]
SOS2 (117022939): son of sevenless homolog 2 isoform X1 [K03099]
117013636: GTPase HRas-like [K02833]
HRAS (117029835): LOW QUALITY PROTEIN: GTPase HRas [K02833]
KRAS (117028978): GTPase KRas isoform X1 [K07827]
NRAS (117014672): GTPase NRas [K07828]
RRAS (117034458): ras-related protein R-Ras [K07829]
RRAS2 (117030046): ras-related protein R-Ras2 isoform X1 [K07830]
MRAS (117036845): ras-related protein M-Ras [K07831]
ARAF (117022263): serine/threonine-protein kinase A-Raf [K08845; EC 2.7.11.1]
BRAF (117018062): serine/threonine-protein kinase B-raf isoform X1 [K04365; EC 2.7.11.1]
RAF1 (117037259): RAF proto-oncogene serine/threonine-protein kinase isoform X1 [K04366; EC 2.7.11.1]
MAP2K1 (117022968): dual specificity mitogen-activated protein kinase kinase 1 [K04368; EC 2.7.12.2]
MAP2K2 (117037633): dual specificity mitogen-activated protein kinase kinase 2 [K04369; EC 2.7.12.2]
LAMTOR3 (117022406): ragulator complex protein LAMTOR3 [K04370]
117037116: ragulator complex protein LAMTOR3-like [K04370]
MAPK1 (117017296): mitogen-activated protein kinase 1 [K04371; EC 2.7.11.24]
MKNK1 (117026682): MAP kinase-interacting serine/threonine-protein kinase 1 [K04372; EC 2.7.11.1]
MKNK2 (117037741): MAP kinase-interacting serine/threonine-protein kinase 2 isoform X1 [K04372; EC 2.7.11.1]
RPS6KA2 (117019062): ribosomal protein S6 kinase alpha-2 isoform X1 [K04373; EC 2.7.11.1]
RPS6KA1 (117026980): ribosomal protein S6 kinase alpha-1 isoform X1 [K04373; EC 2.7.11.1]
RPS6KA3 (117021692): ribosomal protein S6 kinase alpha-3 isoform X1 [K04373; EC 2.7.11.1]
RPS6KA6 (117022043): ribosomal protein S6 kinase alpha-6 isoform X1 [K04373; EC 2.7.11.1]
ATF4 (117028134): cyclic AMP-dependent transcription factor ATF-4 [K04374]
ELK1 (117025443): ETS domain-containing protein Elk-1 [K04375]
ELK4 (117014737): ETS domain-containing protein Elk-4 [K04376]
MYC (117034063): myc proto-oncogene protein [K04377]
SRF (117020288): serum response factor isoform X1 [K04378]
FOS (117024158): proto-oncogene c-Fos [K04379]
MAPT (117012835): microtubule-associated protein tau isoform X1 [K04380]
STMN1 (117027474): stathmin [K04381]
PLA2G4A (117014282): cytosolic phospholipase A2 [K16342; EC 3.1.1.4]
PLA2G4F (117022803): cytosolic phospholipase A2 zeta isoform X1 [K16342; EC 3.1.1.4]
PLA2G4E (117022823): cytosolic phospholipase A2 epsilon [K16342; EC 3.1.1.4]
PLA2G4D (117023696): cytosolic phospholipase A2 delta [K16342; EC 3.1.1.4]
TNF (117020338): tumor necrosis factor [K03156]
IL1A (117019304): interleukin-1 alpha [K04383]
IL1B (117019267): interleukin-1 beta [K04519]
TGFB1 (117035087): transforming growth factor beta-1 proprotein [K13375]
TGFB2 (117018527): transforming growth factor beta-2 proprotein isoform X1 [K13376]
TGFB3 (117023034): transforming growth factor beta-3 proprotein [K13377]
TNFRSF1A (117028184): tumor necrosis factor receptor superfamily member 1A [K03158]
IL1R1 (117033297): interleukin-1 receptor type 1 [K04386]
IL1RAP (117036159): interleukin-1 receptor accessory protein isoform X1 [K04723]
TGFBR1 (117032431): TGF-beta receptor type-1 isoform X1 [K04674; EC 2.7.11.30]
117015163: TGF-beta receptor type-1-like [K04674; EC 2.7.11.30]
TGFBR2 (117036921): LOW QUALITY PROTEIN: TGF-beta receptor type-2 [K04388; EC 2.7.11.30]
FASLG (117014309): tumor necrosis factor ligand superfamily member 6 [K04389]
FAS (117035725): tumor necrosis factor receptor superfamily member 6 isoform X1 [K04390]
CD14 (117016395): monocyte differentiation antigen CD14 [K04391]
RAC1 (117016447): ras-related C3 botulinum toxin substrate 1 [K04392]
RAC2 (117029121): ras-related C3 botulinum toxin substrate 2 [K07860]
RAC3 (117012711): ras-related C3 botulinum toxin substrate 3 isoform X1 [K07861]
CDC42 (117026985): cell division control protein 42 homolog isoform X1 [K04393]
TRADD (117035237): tumor necrosis factor receptor type 1-associated DEATH domain protein isoform X1 [K03171]
CASP3 (117021507): caspase-3 isoform X1 [K02187; EC 3.4.22.56]
TRAF2 (117031652): TNF receptor-associated factor 2 [K03173; EC 2.3.2.27]
DAXX (117017258): death domain-associated protein 6 isoform X1 [K02308]
MYD88 (117036629): myeloid differentiation primary response protein MyD88 isoform X1 [K04729]
IRAK1 (117026337): interleukin-1 receptor-associated kinase 1 isoform X1 [K04730; EC 2.7.11.1]
IRAK4 (117028994): interleukin-1 receptor-associated kinase 4 [K04733; EC 2.7.11.1]
TRAF6 (117030261): TNF receptor-associated factor 6 [K03175; EC 2.3.2.27]
GADD45A (117027839): growth arrest and DNA damage-inducible protein GADD45 alpha isoform X1 [K04402]
GADD45B (117037455): growth arrest and DNA damage-inducible protein GADD45 beta [K04402]
GADD45G (117031496): growth arrest and DNA damage-inducible protein GADD45 gamma [K04402]
TAB1 (117029047): TGF-beta-activated kinase 1 and MAP3K7-binding protein 1 isoform X1 [K04403]
TAB2 (117020204): TGF-beta-activated kinase 1 and MAP3K7-binding protein 2 [K04404]
ECSIT (117038005): evolutionarily conserved signaling intermediate in Toll pathway, mitochondrial isoform X1 [K04405]
MAP4K3 (117032926): mitogen-activated protein kinase kinase kinase kinase 3 isoform X1 [K04406; EC 2.7.11.1]
MAP4K4 (117032692): mitogen-activated protein kinase kinase kinase kinase 4 isoform X1 [K04407; EC 2.7.11.1]
MAP4K1 (117035642): mitogen-activated protein kinase kinase kinase kinase 1 [K04408; EC 2.7.11.1]
PAK1 (117031245): serine/threonine-protein kinase PAK 1 isoform X1 [K04409; EC 2.7.11.1]
PAK2 (117035676): serine/threonine-protein kinase PAK 2 [K04410; EC 2.7.11.1]
STK4 (117016094): serine/threonine-protein kinase 4 isoform X1 [K04411]
STK3 (117033917): serine/threonine-protein kinase 3 [K04412]
MAP4K2 (117029915): mitogen-activated protein kinase kinase kinase kinase 2 isoform X1 [K04414; EC 2.7.11.1]
MAP3K8 (117022645): mitogen-activated protein kinase kinase kinase 8 [K04415; EC 2.7.11.25]
MAP3K1 (117025303): mitogen-activated protein kinase kinase kinase 1 isoform X1 [K04416; EC 2.7.11.25]
MAP3K11 (117029931): mitogen-activated protein kinase kinase kinase 11 isoform X1 [K04419; EC 2.7.11.25]
MAP3K2 (117020093): mitogen-activated protein kinase kinase kinase 2 [K04420; EC 2.7.11.25]
MAP3K3 (117013390): mitogen-activated protein kinase kinase kinase 3 isoform X1 [K04421; EC 2.7.11.25]
MAP3K9 (117023507): LOW QUALITY PROTEIN: mitogen-activated protein kinase kinase kinase 9 [K04417; EC 2.7.11.25]
MAP3K10 (117035063): mitogen-activated protein kinase kinase kinase 10 [K04418; EC 2.7.11.25]
MAP3K21 (117018520): mitogen-activated protein kinase kinase kinase 21 isoform X1 [K17534; EC 2.7.11.25]
MAP3K12 (117027960): mitogen-activated protein kinase kinase kinase 12 isoform X1 [K04423; EC 2.7.11.25]
MAP3K13 (117033961): mitogen-activated protein kinase kinase kinase 13 [K04422; EC 2.7.11.25]
MAP3K20 (117026184): mitogen-activated protein kinase kinase kinase 20 isoform X1 [K04424; EC 2.7.11.25]
MAP3K6 (117027197): mitogen-activated protein kinase kinase kinase 6 isoform X1 [K04425; EC 2.7.11.25]
MAP3K5 (117020789): mitogen-activated protein kinase kinase kinase 5 isoform X1 [K04426; EC 2.7.11.25]
MAP3K7 (117020162): mitogen-activated protein kinase kinase kinase 7 isoform X1 [K04427; EC 2.7.11.25]
MAP3K4 (117018595): mitogen-activated protein kinase kinase kinase 4 isoform X1 [K04428; EC 2.7.11.25]
TAOK1 (117012764): serine/threonine-protein kinase TAO1 [K04429; EC 2.7.11.1]
TAOK2 (117019650): serine/threonine-protein kinase TAO2 isoform X1 [K04429; EC 2.7.11.1]
TAOK3 (117017526): serine/threonine-protein kinase TAO3 [K04429; EC 2.7.11.1]
MAP2K4 (117013460): dual specificity mitogen-activated protein kinase kinase 4 isoform X1 [K04430; EC 2.7.12.2]
MAP2K7 (117037761): dual specificity mitogen-activated protein kinase kinase 7 isoform X1 [K04431; EC 2.7.12.2]
117018399: dual specificity mitogen-activated protein kinase kinase 3 [K04432; EC 2.7.12.2]
MAP2K3 (117013305): dual specificity mitogen-activated protein kinase kinase 3 isoform X1 [K04432; EC 2.7.12.2]
MAP2K6 (117013904): dual specificity mitogen-activated protein kinase kinase 6 isoform X1 [K04433; EC 2.7.12.2]
MAPK8IP1 (117030033): C-Jun-amino-terminal kinase-interacting protein 1 isoform X1 [K04434]
MAPK8IP2 (117029303): C-Jun-amino-terminal kinase-interacting protein 2 [K04435]
MAPK8IP3 (117019526): C-Jun-amino-terminal kinase-interacting protein 3 isoform X1 [K04436]
FLNA (117020697): filamin-A isoform X1 [K04437]
CRK (117012945): adapter molecule crk isoform X1 [K04438]
CRKL (117017506): crk-like protein [K04438]
ARRB2 (117012936): beta-arrestin-2 [K04439]
ARRB1 (117029970): beta-arrestin-1 isoform X1 [K04439]
117026302: mitogen-activated protein kinase 8-like [K04440; EC 2.7.11.24]
MAPK8 (117035933): mitogen-activated protein kinase 8 isoform X1 [K04440; EC 2.7.11.24]
MAPK10 (117022220): mitogen-activated protein kinase 10 isoform X1 [K04440; EC 2.7.11.24]
MAPK9 (117016634): mitogen-activated protein kinase 9 isoform X1 [K04440; EC 2.7.11.24]
MAPK13 (117020595): mitogen-activated protein kinase 13 [K04441; EC 2.7.11.24]
MAPK11 (117029085): mitogen-activated protein kinase 11 isoform X1 [K04441; EC 2.7.11.24]
MAPK12 (117029232): mitogen-activated protein kinase 12 isoform X1 [K04441; EC 2.7.11.24]
MAPK14 (117016461): mitogen-activated protein kinase 14 isoform X1 [K04441; EC 2.7.11.24]
MAPKAPK5 (117017705): MAP kinase-activated protein kinase 5 isoform X1 [K04442; EC 2.7.11.1]
MAPKAPK2 (117015230): MAP kinase-activated protein kinase 2 [K04443; EC 2.7.11.1]
MAPKAPK3 (117037106): MAP kinase-activated protein kinase 3 isoform X1 [K04444; EC 2.7.11.1]
RPS6KA5 (117022924): ribosomal protein S6 kinase alpha-5 isoform X1 [K04445; EC 2.7.11.1]
RPS6KA4 (117030822): ribosomal protein S6 kinase alpha-4 isoform X1 [K16510; EC 2.7.11.1]
CDC25B (117016166): M-phase inducer phosphatase 2 isoform X1 [K05866; EC 3.1.3.48]
NFATC1 (117011750): nuclear factor of activated T-cells, cytoplasmic 1 isoform X1 [K04446]
NFATC3 (117035268): nuclear factor of activated T-cells, cytoplasmic 3 isoform X1 [K17333]
JUN (117027175): transcription factor AP-1 [K04448]
JUND (117037717): transcription factor jun-D [K04449]
ATF2 (117025773): cyclic AMP-dependent transcription factor ATF-2 isoform X1 [K04450]
TP53 (117013763): cellular tumor antigen p53 [K04451]
DDIT3 (117028473): DNA damage-inducible transcript 3 protein [K04452]
MAX (117022982): protein max isoform X1 [K04453]
MEF2C (117024674): myocyte-specific enhancer factor 2C isoform X1 [K04454]
HSPB1 (117024493): heat shock protein beta-1 [K04455]
AKT3 (117018458): RAC-gamma serine/threonine-protein kinase isoform X1 [K04456; EC 2.7.11.1]
AKT2 (117035083): RAC-beta serine/threonine-protein kinase [K04456; EC 2.7.11.1]
AKT1 (117023560): RAC-alpha serine/threonine-protein kinase isoform X1 [K04456; EC 2.7.11.1]
PPM1A (117022936): protein phosphatase 1A isoform X1 [K04457; EC 3.1.3.16]
PTPRR (117029198): receptor-type tyrosine-protein phosphatase R isoform X1 [K04458; EC 3.1.3.48]
PTPN5 (117030866): tyrosine-protein phosphatase non-receptor type 5 [K18018; EC 3.1.3.48]
PTPN7 (117018484): tyrosine-protein phosphatase non-receptor type 7 isoform X1 [K18019; EC 3.1.3.48]
DUSP1 (117016981): dual specificity protein phosphatase 1 [K21278; EC 3.1.3.16, 3.1.3.48]
DUSP2 (117019270): dual specificity protein phosphatase 2 [K04459; EC 3.1.3.16, 3.1.3.48]
DUSP16 (117028406): dual specificity protein phosphatase 16 [K04459; EC 3.1.3.16, 3.1.3.48]
DUSP4 (117021422): dual specificity protein phosphatase 4 [K04459; EC 3.1.3.16, 3.1.3.48]
DUSP5 (117036407): dual specificity protein phosphatase 5 [K04459; EC 3.1.3.16, 3.1.3.48]
DUSP7 (117037194): dual specificity protein phosphatase 7 [K04459; EC 3.1.3.16, 3.1.3.48]
DUSP8 (117030458): dual specificity protein phosphatase 8 [K04459; EC 3.1.3.16, 3.1.3.48]
DUSP6 (117028702): dual specificity protein phosphatase 6 [K21946; EC 3.1.3.16, 3.1.3.48]
DUSP9 (117025347): dual specificity protein phosphatase 9 [K18498; EC 3.1.3.16, 3.1.3.48]
DUSP10 (117018623): dual specificity protein phosphatase 10 [K20216; EC 3.1.3.16, 3.1.3.48]
DUSP3 (117012905): dual specificity protein phosphatase 3 [K17614; EC 3.1.3.16, 3.1.3.48]
PPP5C (117034523): serine/threonine-protein phosphatase 5 [K04460; EC 3.1.3.16]
PPM1B (117032901): protein phosphatase 1B isoform X1 [K04461; EC 3.1.3.16]
117018010: heat shock 70 kDa protein 1 [K03283]
117018018: heat shock 70 kDa protein 1 [K03283]
HSPA1L (117018025): heat shock 70 kDa protein 1-like [K03283]
117018030: heat shock 70 kDa protein 1A-like [K03283]
117032481: heat shock cognate 71 kDa protein-like [K03283]
117019993: heat shock cognate 71 kDa protein-like [K03283]
117027721: heat shock cognate 71 kDa protein-like [K03283]
HSPA8 (117017248): heat shock cognate 71 kDa protein isoform X1 [K03283]
MECOM (117037203): histone-lysine N-methyltransferase MECOM isoform X1 [K04462; EC 2.1.1.367]
MAP2K5 (117023572): dual specificity mitogen-activated protein kinase kinase 5 isoform X1 [K04463; EC 2.7.12.2]
MAPK7 (117013633): mitogen-activated protein kinase 7 isoform X1 [K04464; EC 2.7.11.24]
NR4A1 (117029230): nuclear receptor subfamily 4 group A member 1 isoform X1 [K04465]
MAP3K14 (117013869): mitogen-activated protein kinase kinase kinase 14 [K04466; EC 2.7.11.25]
CHUK (117036177): inhibitor of nuclear factor kappa-B kinase subunit alpha isoform X1 [K04467; EC 2.7.11.10]
IKBKB (117021384): inhibitor of nuclear factor kappa-B kinase subunit beta isoform X1 [K07209; EC 2.7.11.10]
IKBKG (117020791): NF-kappa-B essential modulator isoform X1 [K07210]
NLK (117013722): serine/threonine-protein kinase NLK [K04468; EC 2.7.11.24]
NFKB1 (117022439): nuclear factor NF-kappa-B p105 subunit isoform X1 [K02580]
NFKB2 (117035904): nuclear factor NF-kappa-B p100 subunit [K04469]
RELA (117030742): transcription factor p65 isoform X1 [K04735]
RELB (117035380): transcription factor RelB [K09253]

Compounds on the reference map, across all species
Calcium cation; Diacylglycerol; Lipopolysaccharide; 3',5'-Cyclic AMP; D-myo-Inositol 1,4,5-trisphosphate

Related pathways
Phosphatidylinositol signaling system; Cell cycle; p53 signaling pathway; Apoptosis; Wnt signaling pathway; TNF signaling pathway
